LPS O-antigen biosynthesis in Legionella clemsonensis

Class: Bacterial outer membrane biogenesis. Proteins placed by automatic annotation (unreviewed entries).

Member: dTDP-4-dehydrorhamnose reductase (EC 1.1.1.133). Genes: rmlD (clem_09410, A0A222P3M8)
  dTDP-beta-L-rhamnose + NADP(+) = dTDP-4-dehydro-beta-L-rhamnose + NADPH + H(+) [RHEA:21796]
